One subsystem of EMBL GEMs Sulfurimonas gotlandica GD1, a genome-scale metabolic model of Sulfurimonas gotlandica GD1: 9 reactions and 6 genes.
The model file names no subsystems; reactions are grouped by the subsystem or pathway that their identifiers have in BiGG, VMH, KEGG or MetaCyc, so a group may be only a fragment of its pathway.

- CoA + H2O → 2 H+ + Pantetheine 4'-phosphate + Adenosine 3',5'-bisphosphate in the cytosol. Acyl Carrier Protein Synthase (EC 3.6.1.-), encoded by WP_008340362.1.
- Chorismate + H+ + IMP + Phosphoenolpyruvate → CO2 + 2 Phosphate + Pyruvate + Futalosine in the cytosol. Futalosine synthase, no gene assigned.
- H2O + Futalosine → Hypoxanthine + De-hypoxanthine futalosine in the cytosol. Futalosine hydrolase (EC 3.2.2.26), no gene assigned.
- 2 S-Adenosyl-L-methionine + 2 Flavodoxin reduced + De-hypoxanthine futalosine → 2 5'-Deoxyadenosine + 2 Flavodoxin semi oxidized + 2 L-Methionine + Cyclic de-hypoxanthine futalosine in the cytosol. Dehypoxanthinylfutalosine cyclase, encoded by WP_008338811.1 or WP_008340555.1.
- Cyclic de-hypoxanthine futalosine → 1,4-Dihydroxy-2-naphthoate + D-Glyceraldehyde in the cytosol. 1,4-dihydroxy-6-naphthoate synthase, encoded by WP_008334993.1.
- 4-Amino-5-hydroxymethyl-2-methylpyrimidine + CTP → 4-Amino-2-methyl-5-phosphomethylpyrimidine + CDP + H+ in the cytosol. Hydroxymethylpyrimidine kinase (CTP), encoded by WP_008337570.1.
- 4-Amino-5-hydroxymethyl-2-methylpyrimidine + UTP → 4-Amino-2-methyl-5-phosphomethylpyrimidine + H+ + UDP in the cytosol. Hydroxymethylpyrimidine kinase (UTP), encoded by WP_008337570.1.
- 4-Amino-5-hydroxymethyl-2-methylpyrimidine + GTP → 4-Amino-2-methyl-5-phosphomethylpyrimidine + GDP + H+ in the cytosol. Hydroxymethylpyrimidine kinase (GTP), encoded by WP_008337570.1.
- D-4'-Phosphopantothenate + CTP + L-Cysteine → N-((R)-4-Phosphopantothenoyl)-L-cysteine + CDP + H+ + Phosphate in the cytosol. Phosphopantothenate-cysteine ligase (EC 6.3.2.5), encoded by WP_008337295.1.

Subsystem: Vitamins and Cofactor Biosynthesis